Organism: Mus musculus (translated from human by orthology)

Regulation collected from pathway and interaction resources:
Ar (Androgen receptor) regulates transcription of [this gene product] [HTRIdb; PMID 20610535]

Target: Smim20
Identifier: D3Z7Q2
Protein name: Small integral membrane protein 20